L-methionine biosynthesis via de novo pathway in Geomonas silvestris

Class: Amino-acid biosynthesis. Proteins placed by automatic annotation (unreviewed entries).

Sub-pathway: L-homoserine from L-aspartate
Step 1 of 3: aspartate kinase (EC 2.7.2.4). Genes: GMST_18150 (A0A6V8MHL5)
  L-aspartate + ATP = 4-phospho-L-aspartate + ADP [RHEA:23776]
Step 2 of 3: aspartate-semialdehyde dehydrogenase (EC 1.2.1.11). Genes: asd_1 (GMST_41960, A0A6V8MPF3), asd_2 (GMST_41970, A0A6V8MPN0)
  L-aspartate 4-semialdehyde + phosphate + NADP(+) = 4-phospho-L-aspartate + NADPH + H(+) [RHEA:24284]
Step 3 of 3: homoserine dehydrogenase (EC 1.1.1.3). Genes: hom (GMST_35440, A0A6V8MNJ3)
  L-homoserine + NADP(+) = L-aspartate 4-semialdehyde + NADPH + H(+) [RHEA:15761]

Sub-pathway: L-methionine from L-homocysteine (MetH route)
Step 1 of 1: methionine synthase (EC 2.1.1.13). Genes: metH (GMST_07660, A0A6V8MEL2), GMST_26180 (A0A6V8MKP2)
  (6S)-5-methyl-5,6,7,8-tetrahydrofolate + L-homocysteine = (6S)-5,6,7,8-tetrahydrofolate + L-methionine [RHEA:11172]

Sub-pathway: O-acetyl-L-homoserine from L-homoserine
Step 1 of 1: homoserine O-acetyltransferase (EC 2.3.1.31). Genes: metX (GMST_33200, A0A6V8MLS2)
  L-homoserine + acetyl-CoA = O-acetyl-L-homoserine + CoA [RHEA:13701]
